A KEGG organism pathway
Organism: Corynebacterium epidermidicanis (Prokaryotes > Bacteria > Actinomycetota > Corynebacterium)
Genes are placed on KEGG's reference pathway by orthology. The organism may not use every step.

[Reactions]
* Trinitrotoluene => 4-Hydroxylamino-2,6-dinitrotoluene. Trinitrotoluene + 2 NADPH + 2 H+ <=> 4-Hydroxylamino-2,6-dinitrotoluene + 2 NADP+ + H2O (R08014, EC 1.-.-.-). Catalysed by N-ethylmaleimide reductase: opr3 (CEPID_09180).
* 2,4-Diamino-6-nitrotoluene <=> 2,4-Diamino-6-hydroxylaminotoluene (R08034, EC 1.12.99.6). Catalysed by hydrogenase large subunit: hupB (CEPID_03145); hydrogenase small subunit: CEPID_03140.
* Trinitrotoluene => 4-Hydroxylamino-2,6-dinitrotoluene. Trinitrotoluene + 2 NADH + 2 H+ <=> 4-Hydroxylamino-2,6-dinitrotoluene + 2 NAD+ + H2O (R08017, EC 1.-.-.-). Catalysed by N-ethylmaleimide reductase: opr3.
* Trinitrotoluene => 2-Hydroxylamino-4,6-dinitrotoluene. Trinitrotoluene + 2 NADH + 2 H+ <=> 2-Hydroxylamino-4,6-dinitrotoluene + 2 NAD+ + H2O (R08042, EC 1.-.-.-). Catalysed by N-ethylmaleimide reductase: opr3.

This pathway is Nitrotoluene degradation - Corynebacterium epidermidicanis.
KEGG pathway cei00633
Class: Metabolism > Xenobiotics biodegradation and metabolism
